A KEGG organism pathway
Organism: Lagopus muta (rock ptarmigan) (Eukaryotes > Animals > Birds > Galliformes)
The steps and any description are KEGG's general ones. This genome's genes are matched to them by orthology.

## Genes
* CDK7 (125686555): cyclin-dependent kinase 7 isoform X1 [K02202; EC 2.7.11.22, 2.7.11.23]
* POLE (125701829): DNA polymerase epsilon catalytic subunit A isoform X1 [K02324; EC 2.7.7.7]
* POLE2 (125695088): DNA polymerase epsilon subunit 2 isoform X1 [K02325; EC 2.7.7.7]
* POLE3 (125702640): DNA polymerase epsilon subunit 3 [K02326; EC 2.7.7.7]
* POLD2 (125685227): DNA polymerase delta subunit 2 [K02328]
* 125687597: LOW QUALITY PROTEIN: DNA-directed RNA polymerase II subunit RPB1-like [K03006; EC 2.7.7.6]
* POLR2L (125694943): DNA-directed RNA polymerases I, II, and III subunit RPABC5 [K03007]
* 125702928: DNA-directed RNA polymerase II subunit RPB11 [K03008]
* POLR2K (125691247): DNA-directed RNA polymerases I, II, and III subunit RPABC4 [K03009]
* POLR2B (125692584): DNA-directed RNA polymerase II subunit RPB2 [K03010; EC 2.7.7.6]
* POLR2C (125699113): DNA-directed RNA polymerase II subunit RPB3 [K03011]
* POLR2D (125697469): DNA-directed RNA polymerase II subunit RPB4 [K03012]
* POLR2E (125684975): DNA-directed RNA polymerases I, II, and III subunit RPABC1 [K03013]
* POLR2F (125699422): DNA-directed RNA polymerases I, II, and III subunit RPABC2 [K03014]
* POLR2H (125697638): DNA-directed RNA polymerases I, II, and III subunit RPABC3 [K03016]
* POLR2I (125685953): DNA-directed RNA polymerase II subunit RPB9 [K03017]
* GTF2H1 (125694769): transcription initiation factor TFIIH subunit 1 [K03141]
* GTF2H2 (125687200): transcription initiation factor TFIIH subunit 2 [K03142]
* GTF2H3 (125701843): transcription initiation factor TFIIH subunit 3 [K03143]
* POLD3 (125688078): DNA polymerase delta subunit 3 [K03504]
* POLE4 (125684952): DNA polymerase epsilon subunit 4 [K03506; EC 2.7.7.7]
* RBX1 (125686379): E3 ubiquitin-protein ligase RBX1 [K03868; EC 2.3.2.32]
* PCNA (125685214): proliferating cell nuclear antigen [K04802]
* CCNH (125687167): cyclin H [K06634]
* RPA1 (125702881): replication protein A 70 kDa DNA-binding subunit [K07466]
* DDB2 (125695416): DNA damage-binding protein 2 isoform X1 [K10140]
* ERCC8 (125686902): DNA excision repair protein ERCC-8 isoform X1 [K10570]
* CUL4B (125699672): cullin-4B [K10609]
* CUL4A (125699730): cullin-4A isoform X1 [K10609]
* DDB1 (125695296): DNA damage-binding protein 1 isoform X1 [K10610]
* RPA2 (125703878): replication factor A2 [K10739]
* RPA3 (125696323): replication factor A3 [K10740]
* LIG1 (125685582): DNA ligase 1 isoform X1 [K10747; EC 6.5.1.1, 6.5.1.6, 6.5.1.7]
* RFC1 (125691699): replication factor C subunit 1 [K10754]
* RFC4 (125697371): replication factor C subunit 2/4 [K10755]
* RFC2 (125702853): replication factor C subunit 2/4 [K10755]
* RFC3 (125688219): replication factor C subunit 3/5 [K10756]
* RFC5 (125701801): replication factor C subunit 3/5 [K10756]
* XPC (125698804): xeroderma pigmentosum group C-complementing protein [K10838]
* RAD23B (125686605): UV excision repair protein RAD23 [K10839]
* CETN2 (125699702): centrin-2 [K10840]
* ERCC6 (125693559): DNA excision repair protein ERCC-6 [K10841]
* MNAT1 (125694402): CDK-activating kinase assembly factor MAT1 [K10842]
* ERCC3 (125697179): general transcription and DNA repair factor IIH helicase subunit XPB [K10843; EC 5.6.2.4]
* GTF2H5 (125688745): TFIIH basal transcription factor complex TTD-A subunit [K10845]
* ERCC5 (125688192): DNA excision repair protein ERCC-5 [K10846]
* XPA (125687080): DNA-repair protein complementing XP-A cells [K10847]
* ERCC4 (125700959): DNA excision repair protein ERCC-4 [K10848; EC 3.1.-.-]
* UVSSA (125692243): UV-stimulated scaffold protein A [K23720]

The pathway described above: Nucleotide excision repair - Lagopus muta (rock ptarmigan)
KEGG pathway lmut03420
Class: Genetic Information Processing > Replication and repair

Nucleotide excision repair (NER) is a mechanism to recognize and repair bulky DNA damage caused by compounds, environmental carcinogens, and exposure to UV-light. In humans hereditary defects in the NER pathway are linked to at least three diseases: xeroderma pigmentosum (XP), Cockayne syndrome (CS), and trichothiodystrophy (TTD). The repair of damaged DNA involves at least 30 polypeptides within two different sub-pathways of NER known as transcription-coupled repair (TCR-NER) and global genome repair (GGR-NER). TCR refers to the expedited repair of lesions located in the actively transcribed strand of genes by RNA polymerase II (RNAP II). In GGR-NER the first step of damage recognition involves XPC-hHR23B complex together with XPE complex (in prokaryotes, uvrAB complex). The following steps of GGR-NER and TCR-NER are similar.
